Pathway: Glycerolipid metabolism - Rubripirellula lacrimiformis
KEGG pathway rlc00561
Organism: Rubripirellula lacrimiformis (Prokaryotes > Bacteria > Planctomycetota > Rubripirellula)
Genes are placed on KEGG's reference pathway by orthology. The organism may not use every step.
Only part of this genome's gene assignments is listed here.
Class: Metabolism > Lipid metabolism

[Reactions]
Glycerol => sn-Glycerol 3-phosphate. ATP + Glycerol <=> ADP + sn-Glycerol 3-phosphate (R00847, EC 2.7.1.30). Catalysed by glycerol kinase: glpK (K227x_63810).
1,2-Diacyl-sn-glycerol => Phosphatidate. ATP + 1,2-Diacyl-sn-glycerol <=> ADP + Phosphatidate (R02240, EC 2.7.1.107). Catalysed by diacylglycerol kinase (ATP): dgkA (K227x_01100); diacylglycerol kinase (ATP): dagK (K227x_57730).
D-Glyceraldehyde <=> D-Glycerate. D-Glyceraldehyde + NAD+ + H2O <=> D-Glycerate + NADH + H+ (R01752, EC 1.2.1.3). Catalysed by aldehyde dehydrogenase (NAD+): betB (K227x_16610), aldA (K227x_55870).
D-Glycerate => 2-Phospho-D-glycerate. D-Glycerate + ATP <=> 2-Phospho-D-glycerate + ADP (R08572, EC 2.7.1.165). Catalysed by glycerate 2-kinase: ttuD (K227x_25610).
